MapMan bin: RNA biosynthesis > RNA polymerase II-dependent transcription > transcription initiation > TFIIe basal transcription factor heterodimer > subunit beta
Species: Lonicera japonica
Database: MapMan bin assignment (PLAZA 5.0)
Identifier: 15.3.3.3.2
Parent bin: RNA biosynthesis > RNA polymerase II-dependent transcription > transcription initiation > TFIIe basal transcription factor heterodimer

Genes assigned to this bin (2):
- Lj4A550T46
- Lj4A578T54
